EMBL GEMs Kitasatospora mediocidica KCTC 9733: Transport
Organism: Kitasatospora mediocidica KCTC 9733
77 reactions and 79 genes.
The model file names no subsystems; reactions are grouped by the subsystem or pathway that their identifiers have in BiGG, VMH, KEGG or MetaCyc, so a group may be only a fragment of its pathway.

1. 2  hydroxymethyl phenol transport inout via proton symport
   H+ [extracellular space] + 2 Hydroxymethyl phenol [extracellular space] ⇌ H+ [cytosol] + 2 Hydroxymethyl phenol [cytosol]

2. 2 Phosphoglycolate transport inout via proton symport
   H+ [extracellular space] + 2-Phosphoglycolate [extracellular space] ⇌ 2-Phosphoglycolate [cytosol] + H+ [cytosol]

3. 5 Methylthio D ribose transport inout via proton symport
   5-Methylthio-D-ribose [extracellular space] + H+ [extracellular space] ⇌ 5-Methylthio-D-ribose [cytosol] + H+ [cytosol]

4. L arabinitol transport via passive diffusion
   L Arabinitol [extracellular space] ⇌ L Arabinitol [cytosol]

5. 4 aminobenzoate extracellular to cytosol
   4-Aminobenzoate [extracellular space] ⇌ 4-Aminobenzoate [cytosol]

6. N-Acetyl-D-glucosamine transport via PEP:Pyr PTS
   Phosphoenolpyruvate [cytosol] + N-Acetyl-D-glucosamine [extracellular space] → N-Acetyl-D-glucosamine 6-phosphate [cytosol] + Pyruvate [cytosol]
   Genes: WP_035793544.1

7. ACYSBMNt
   Acetyl-cystine-bimane [cytosol] ⇌ Acetyl-cystine-bimane [extracellular space]

8. Adenosine transport in via proton symport
   Adenosine [extracellular space] + H+ [extracellular space] → Adenosine [cytosol] + H+ [cytosol]
   Genes: WP_035803546.1

9. L-alanine transport via ABC system
   ATP [cytosol] + H2O [cytosol] + L-Alanine [extracellular space] → ADP [cytosol] + L-Alanine [cytosol] + H+ [cytosol] + Phosphate [cytosol]
   Genes: WP_035803143.1 and WP_035805370.1 and WP_051967579.1 and WP_051967580.1 and WP_083975683.1

10. L-arabinose transport via ABC system, EC 3.6.3.17
   ATP [cytosol] + H2O [cytosol] + L-Arabinose [extracellular space] → ADP [cytosol] + L-Arabinose [cytosol] + H+ [cytosol] + Phosphate [cytosol]
   Genes: WP_035795099.1 or (WP_035803682.1 and WP_083974430.1 and WP_083975632.1)

11. L-arabinose transport via proton symport
   L-Arabinose [extracellular space] + H+ [extracellular space] ⇌ L-Arabinose [cytosol] + H+ [cytosol]
   Genes: WP_063771861.1

12. Arbutin transport via PEPPyr PTS
   Phosphoenolpyruvate [cytosol] + Arbutin [extracellular space] → Arbutin 6-phosphate [cytosol] + Pyruvate [cytosol]

13. Beta Alanine transport in via proton symport
   Beta-Alanine [extracellular space] + H+ [extracellular space] → Beta-Alanine [cytosol] + H+ [cytosol]
   Genes: WP_035796784.1

14. BMNt
   Bimane [cytosol] ⇌ Bimane [extracellular space]

15. Calcium efflux  via ABC system, EC 3.6.3, 3.6.3.8
   ATP [cytosol] + Calcium [cytosol] + H2O [cytosol] → ADP [cytosol] + H+ [cytosol] + Phosphate [cytosol] + Calcium [extracellular space]
   Genes: WP_035798740.1

16. Choline transport via ABC system
   ATP [cytosol] + H2O [cytosol] + Choline [extracellular space] → ADP [cytosol] + Choline [cytosol] + H+ [cytosol] + Phosphate [cytosol]
   Genes: WP_035796217.1 and WP_035796220.1 and WP_035796221.1 and WP_035796224.1

17. Cobalt (Co+2) transport via diffusion (extracellular to cytoplasm)
   Co2+ [cytosol] ⇌ Co2+ [extracellular space]
   Genes: WP_035794094.1

18. Cytosine transport in via proton symport
   Cytosine [extracellular space] + H+ [extracellular space] → Cytosine [cytosol] + H+ [cytosol]
   Genes: WP_035803546.1 or WP_051965762.1 or WP_063772027.1

19. D-alanine transport via proton symport
   D-Alanine [extracellular space] + H+ [extracellular space] ⇌ D-Alanine [cytosol] + H+ [cytosol]
   Genes: WP_051966006.1

20. Dipeptide transport via ABC system  cgly
   ATP [cytosol] + H2O [cytosol] + Cys-Gly [extracellular space] → ADP [cytosol] + Cys-Gly [cytosol] + H+ [cytosol] + Phosphate [cytosol]
   Genes: WP_035798277.1 and WP_035802926.1 and WP_035803301.1 and WP_083974816.1

21. D-serine transport via proton symport
   H+ [extracellular space] + D-Serine [extracellular space] ⇌ H+ [cytosol] + D-Serine [cytosol]
   Genes: WP_051966006.1

22. Iron (II) transport via ABC system
   ATP [cytosol] + H2O [cytosol] + Fe2+ [extracellular space] → ADP [cytosol] + Fe2+ [cytosol] + H+ [cytosol] + Phosphate [cytosol]
   Genes: WP_035806173.1

23. D-fructose transport in via proton symport (periplasm)
   D-Fructose [periplasm] + H+ [periplasm] → D-Fructose [cytosol] + H+ [cytosol]
   Genes: WP_083974149.1

24. Fumarate reversible transport via symport
   Fumarate [extracellular space] + H+ [extracellular space] ⇌ Fumarate [cytosol] + H+ [cytosol]
   Genes: WP_063772099.1

25. D galactose transport in via proton symport
   D-Galactose [extracellular space] + H+ [extracellular space] → D-Galactose [cytosol] + H+ [cytosol]
   Genes: WP_063771861.1 or WP_083974002.1 or WP_083975125.1

26. Galactitol transport via PEP:Pyr PTS
   Phosphoenolpyruvate [cytosol] + Galactitol [extracellular space] → Galactitol 1-phosphate [cytosol] + Pyruvate [cytosol]

27. D-glucose transport via PEP:Pyr PTS
   Phosphoenolpyruvate [cytosol] + D-Glucose [extracellular space] → D-Glucose 6-phosphate [cytosol] + Pyruvate [cytosol]
   Genes: WP_035792501.1 or (WP_035792501.1 and WP_035793544.1)

28. L-glutamine transport via ABC system, EC 3.6.3.21
   ATP [cytosol] + H2O [cytosol] + L-Glutamine [extracellular space] → ADP [cytosol] + L-Glutamine [cytosol] + H+ [cytosol] + Phosphate [cytosol]
   Genes: (WP_035796850.1 and WP_035798033.1 and WP_051966667.1) or (WP_035794104.1 and WP_035797673.1 and WP_035797674.1 and WP_035804992.1)

29. L-glutamate transport via ABC system, EC 3.6.3.21
   ATP [cytosol] + H2O [cytosol] + L-Glutamate [extracellular space] → ADP [cytosol] + L-Glutamate [cytosol] + H+ [cytosol] + Phosphate [cytosol]
   Genes: WP_051966678.1 and WP_083975594.1

30. L glutamate transport via proton symport  reversible
   L-Glutamate [extracellular space] + H+ [extracellular space] ⇌ L-Glutamate [cytosol] + H+ [cytosol]
   Genes: WP_035798643.1

31. Glucan transport via ATP transporter
   ATP [cytosol] + H2O [cytosol] + Beta-1,3/1,4-glucan (Barley, n=6, Glc beta1->3,4 Glc) [extracellular space] → ADP [cytosol] + H+ [cytosol] + Phosphate [cytosol] + Beta-1,3/1,4-glucan (Barley, n=6, Glc beta1->3,4 Glc) [cytosol]

32. Glucan transport via ATP transporter
   ATP [cytosol] + H2O [cytosol] + Beta-1,3/1,4-glucan (Barley, n=4, Glc beta1->3,4 Glc) [extracellular space] → ADP [cytosol] + H+ [cytosol] + Phosphate [cytosol] + Beta-1,3/1,4-glucan (Barley, n=4, Glc beta1->3,4 Glc) [cytosol]

33. Glycine betaine transport via ABC system
   ATP [cytosol] + H2O [cytosol] + Glycine betaine [extracellular space] → ADP [cytosol] + Glycine betaine [cytosol] + H+ [cytosol] + Phosphate [cytosol]
   Genes: WP_035796217.1 and WP_035796220.1 and WP_035796221.1 and WP_035796224.1

34. Glycine betaine transport via proton symport, reversible
   Glycine betaine [extracellular space] + H+ [extracellular space] ⇌ Glycine betaine [cytosol] + H+ [cytosol]
   Genes: WP_083974512.1

35. Sn-Glycerol 3-phosphate transport via ABC system, EC 3.6.3.20
   ATP [cytosol] + H2O [cytosol] + Glycerol 3-phosphate [extracellular space] → ADP [cytosol] + Glycerol 3-phosphate [cytosol] + H+ [cytosol] + Phosphate [cytosol]
   Genes: WP_035803476.1 and WP_035803790.1 and WP_083975632.1

36. Glycerol transport via uniport (facilitated diffusion)
   Glycerol [extracellular space] → Glycerol [cytosol]
   Genes: WP_035792518.1

37. Hexadecanoate transport via proton symport
   H+ [periplasm] + Hexadecanoate (n-C16:0) [periplasm] → H+ [cytosol] + Hexadecanoate (n-C16:0) [cytosol]
   Genes: WP_035801356.1

38. Hexanesulfonate transport via ABC system
   ATP [cytosol] + H2O [cytosol] + Hexanesulfonate [extracellular space] → ADP [cytosol] + H+ [cytosol] + Phosphate [cytosol] + Hexanesulfonate [cytosol]

39. L histidine reversible transport via proton symport
   H+ [extracellular space] + L-Histidine [extracellular space] ⇌ H+ [cytosol] + L-Histidine [cytosol]
   Genes: WP_035795417.1

40. Hydroquinone transport inout via proton symport
   H+ [extracellular space] + Hydroquinone [extracellular space] ⇌ H+ [cytosol] + Hydroquinone [cytosol]

41. L-isoleucine transport via ABC system
   ATP [cytosol] + H2O [cytosol] + L-Isoleucine [extracellular space] → ADP [cytosol] + H+ [cytosol] + L-Isoleucine [cytosol] + Phosphate [cytosol]
   Genes: WP_035803143.1 and WP_035805370.1 and WP_051967579.1 and WP_051967580.1 and WP_083975683.1

42. Inosine transport in via proton symport
   H+ [extracellular space] + Inosine [extracellular space] → H+ [cytosol] + Inosine [cytosol]
   Genes: WP_035803546.1

43. Potassium ABC transporter, EC 3.6.3.12
   ATP [cytosol] + H2O [cytosol] + Potassium [extracellular space] → ADP [cytosol] + H+ [cytosol] + Potassium [cytosol] + Phosphate [cytosol]
   Genes: WP_035794953.1 and WP_035802894.1 and WP_051967215.1

44. L-leucine transport via ABC system
   ATP [cytosol] + H2O [cytosol] + L-Leucine [extracellular space] → ADP [cytosol] + H+ [cytosol] + L-Leucine [cytosol] + Phosphate [cytosol]
   Genes: WP_035803143.1 and WP_035805370.1 and WP_051967579.1 and WP_051967580.1 and WP_083975683.1

45. L LACt3
   L-Lactate [cytosol] + H+ [extracellular space] → H+ [cytosol] + L-Lactate [extracellular space]
   Genes: WP_035791966.1

46. Laminoribiose transport via ABC-transporter
   ATP [cytosol] + H2O [cytosol] + Laminaribiose [extracellular space] → ADP [cytosol] + H+ [cytosol] + Phosphate [cytosol] + Laminaribiose [cytosol]

47. L lysine transport out via proton antiport reversible
   L-Lysine [cytosol] + H+ [extracellular space] → H+ [cytosol] + L-Lysine [extracellular space]
   Genes: WP_035793607.1

48. L malate reversible transport via proton symport
   H+ [extracellular space] + L-Malate [extracellular space] ⇌ H+ [cytosol] + L-Malate [cytosol]
   Genes: WP_063772099.1

49. Maltose transport via ABC system, EC 3.6.3.19
   ATP [cytosol] + H2O [cytosol] + Maltose [extracellular space] → ADP [cytosol] + H+ [cytosol] + Maltose [cytosol] + Phosphate [cytosol]
   Genes: WP_035803471.1 and WP_035803668.1 and WP_035806229.1

50. L-methionine transport via ABC system
   ATP [cytosol] + H2O [cytosol] + L-Methionine [extracellular space] → ADP [cytosol] + H+ [cytosol] + L-Methionine [cytosol] + Phosphate [cytosol]
   Genes: WP_035795897.1 and WP_035795899.1 and WP_035795902.1

51. Magnesium transport in/out via permease (no H+)
   Magnesium [extracellular space] → Magnesium [cytosol]
   Genes: WP_035794094.1 or WP_035798225.1

52. Manganese transport via ABC system, EC 3.6.3.35
   ATP [cytosol] + H2O [cytosol] + Mn2+ [extracellular space] → ADP [cytosol] + H+ [cytosol] + Mn2+ [cytosol] + Phosphate [cytosol]
   Genes: WP_051967749.1 and WP_083975757.1

53. Manganese transport in via proton symport
   H+ [extracellular space] + Mn2+ [extracellular space] → H+ [cytosol] + Mn2+ [cytosol]
   Genes: WP_035796573.1

54. Molybdate transport via ABC system, EC 3.6.3.29
   ATP [cytosol] + H2O [cytosol] + Molybdate [extracellular space] → ADP [cytosol] + H+ [cytosol] + Molybdate [cytosol] + Phosphate [cytosol]

55. Sodium proton antiporter (H:NA is 2)
   Sodium [cytosol] + 2 H+ [extracellular space] → 2 H+ [cytosol] + Sodium [extracellular space]
   Genes: WP_083975067.1

56. Nickel transport via ABC system, EC 3.6.3.24
   ATP [cytosol] + H2O [cytosol] + Nickel [extracellular space] → ADP [cytosol] + H+ [cytosol] + Nickel [cytosol] + Phosphate [cytosol]
   Genes: WP_051967566.1

57. O-antigen unit (O5) translocase
   H+ [periplasm] + Undecaprenyl diphosphate galactose-rhamnose-mannose-abequose-acetyl [cytosol] → H+ [cytosol] + Undecaprenyl diphosphate galactose-rhamnose-mannose-abequose-acetyl [periplasm]

58. O-antigen unit (O5) translocase
   Undecaprenyl diphosphate galactose-rhamnose-mannose-abequose-acetyl [periplasm] → Undecaprenyl diphosphate galactose-rhamnose-mannose-abequose-acetyl [extracellular space]

59. Pdima translocase
   Phthiocerol dimycocerosate A (Mtb) [cytosol] → Phthiocerol dimycocerosate A (Mtb) [extracellular space]

60. Phosphate transport via ABC system, EC 3.6.3.27
   ATP [cytosol] + H2O [cytosol] + Phosphate [extracellular space] → ADP [cytosol] + H+ [cytosol] + 2 Phosphate [cytosol]
   Genes: WP_035798878.1

61. L-proline transport via ABC system
   ATP [cytosol] + H2O [cytosol] + L-Proline [extracellular space] → ADP [cytosol] + H+ [cytosol] + Phosphate [cytosol] + L-Proline [cytosol]
   Genes: WP_035796217.1 and WP_035796220.1 and WP_035796221.1 and WP_035796224.1

62. L serine reversible transport via proton symport
   H+ [extracellular space] + L-Serine [extracellular space] ⇌ H+ [cytosol] + L-Serine [cytosol]
   Genes: WP_051966006.1

63. SKMt2
   H+ [extracellular space] + Shikimate [extracellular space] ⇌ H+ [cytosol] + Shikimate [cytosol]
   Genes: WP_051966729.1

64. L threonine reversible transport via proton symport
   H+ [extracellular space] + L-Threonine [extracellular space] ⇌ H+ [cytosol] + L-Threonine [cytosol]
   Genes: WP_083975129.1

65. Uracil transport in via proton symport
   H+ [extracellular space] + Uracil [extracellular space] → H+ [cytosol] + Uracil [cytosol]
   Genes: WP_051967343.1

66. Urate permease
   H+ [extracellular space] + Urate [extracellular space] ⇌ H+ [cytosol] + Urate [cytosol]
   Genes: WP_051967529.1

67. L-valine transport via ABC system
   ATP [cytosol] + H2O [cytosol] + L-Valine [extracellular space] → ADP [cytosol] + H+ [cytosol] + Phosphate [cytosol] + L-Valine [cytosol]
   Genes: WP_035803143.1 and WP_035805370.1 and WP_051967579.1 and WP_051967580.1 and WP_083975683.1

68. Xanthine transport in via proton symport
   H+ [extracellular space] + Xanthine [extracellular space] → H+ [cytosol] + Xanthine [cytosol]
   Genes: WP_051967529.1

69. Xylotriose ABC transport
   ATP [cytosol] + H2O [cytosol] + Xylotriose [extracellular space] → ADP [cytosol] + H+ [cytosol] + Phosphate [cytosol] + Xylotriose [cytosol]

70. D-xylose transport via ABC system
   ATP [cytosol] + H2O [cytosol] + D-Xylose [extracellular space] → ADP [cytosol] + H+ [cytosol] + Phosphate [cytosol] + D-Xylose [cytosol]
   Genes: (WP_035792401.1 and WP_035793210.1 and WP_083975208.1) or (WP_035793842.1 and WP_035803760.1 and WP_035803762.1)

71. Oligo-xylan ABC transport
   ATP [cytosol] + H2O [cytosol] + Xylan (4 backbone units, 1 glcur side chain) [extracellular space] → ADP [cytosol] + H+ [cytosol] + Phosphate [cytosol] + Xylan (4 backbone units, 1 glcur side chain) [cytosol]

72. Xylobiose ABC transport
   ATP [cytosol] + H2O [cytosol] + Xylobiose [extracellular space] → ADP [cytosol] + H+ [cytosol] + Phosphate [cytosol] + Xylobiose [cytosol]

73. D-xylose transport in via proton symport
   H+ [extracellular space] + D-Xylose [extracellular space] → H+ [cytosol] + D-Xylose [cytosol]
   Genes: WP_063771861.1 or WP_083974002.1

74. Copper transport via ABC system, EC 3.6.3.4
   ATP [cytosol] + H2O [cytosol] + Cu2+ [extracellular space] → ADP [cytosol] + Cu2+ [cytosol] + H+ [cytosol] + Phosphate [cytosol]
   Genes: WP_035794075.1

75. Copper export via ATPase, EC 3.6.3.4
   ATP [cytosol] + Cu2+ [cytosol] + H2O [cytosol] → ADP [cytosol] + H+ [cytosol] + Phosphate [cytosol] + Cu2+ [extracellular space]
   Genes: WP_035794075.1 or WP_083974473.1

76. Zinc transport out via antiport
   Zinc [cytosol] + H+ [extracellular space] + Potassium [extracellular space] → H+ [cytosol] + Potassium [cytosol] + Zinc [extracellular space]
   Genes: WP_035804715.1

77. Zinc transport via ABC system, EC 3.6.3.5
   ATP [cytosol] + H2O [cytosol] + Zinc [extracellular space] → ADP [cytosol] + H+ [cytosol] + Phosphate [cytosol] + Zinc [cytosol]
   Genes: WP_051967749.1 and WP_083975757.1